Organism: Oryza nivara
Source: PlantRegMap (part 1 of 2)
Method: promoter scan with the factor's binding motif, no further support

Genes with the motif in their promoter (3111):
EPlONIG00000000061, EPlONIG00000000100, EPlONIG00000000118, EPlONIG00000000201, EPlONIG00000000207, EPlONIG00000000208, EPlONIG00000000288, EPlONIG00000000309, EPlONIG00000000420, EPlONIG00000000459, EPlONIG00000000519, EPlONIG00000000545, EPlONIG00000000736, EPlONIG00000000776, EPlONIG00000000787, EPlONIG00000000802, EPlONIG00000000804, EPlONIG00000000955, EPlONIG00000001013, EPlONIG00000001031, EPlONIG00000001063, EPlONIG00000001127, EPlONIG00000001154, EPlONIG00000001233, EPlONIG00000001246,
EPlONIG00000001294, EPlONIG00000001333, EPlONIG00000001509, EPlONIG00000001544, EPlONIG00000001546, EPlONIG00000001652, EPlONIG00000001697, EPlONIG00000001729, EPlONIG00000001770, ONIVA01G00050, ONIVA01G00190, ONIVA01G00560, ONIVA01G01150, ONIVA01G01350, ONIVA01G01360, ONIVA01G01380, ONIVA01G01390, ONIVA01G01500, ONIVA01G01560, ONIVA01G01620, ONIVA01G01940, ONIVA01G01960, ONIVA01G02170, ONIVA01G02210, ONIVA01G02280,
ONIVA01G02300, ONIVA01G02330, ONIVA01G02400, ONIVA01G02450, ONIVA01G02460, ONIVA01G02570, ONIVA01G02580, ONIVA01G02600, ONIVA01G02860, ONIVA01G02880, ONIVA01G03080, ONIVA01G03110, ONIVA01G03220, ONIVA01G03240, ONIVA01G03350, ONIVA01G03380, ONIVA01G03450, ONIVA01G03560, ONIVA01G03770, ONIVA01G03990, ONIVA01G04130, ONIVA01G04140, ONIVA01G04170, ONIVA01G04180, ONIVA01G04350,
ONIVA01G04360, ONIVA01G04470, ONIVA01G04850, ONIVA01G04890, ONIVA01G05170, ONIVA01G05210, ONIVA01G05230, ONIVA01G05240, ONIVA01G05290, ONIVA01G05520, ONIVA01G05770, ONIVA01G05870, ONIVA01G05880, ONIVA01G05920, ONIVA01G05960, ONIVA01G05970, ONIVA01G05990, ONIVA01G06570, ONIVA01G06760, ONIVA01G06780, ONIVA01G06790, ONIVA01G06850, ONIVA01G06860, ONIVA01G06950, ONIVA01G06960,
ONIVA01G07170, ONIVA01G07180, ONIVA01G07250, ONIVA01G07280, ONIVA01G07590, ONIVA01G07650, ONIVA01G07660, ONIVA01G07700, ONIVA01G07760, ONIVA01G07900, ONIVA01G07930, ONIVA01G08140, ONIVA01G08440, ONIVA01G08490, ONIVA01G08780, ONIVA01G08970, ONIVA01G09400, ONIVA01G09430, ONIVA01G09570, ONIVA01G09820, ONIVA01G09880, ONIVA01G10090, ONIVA01G10100, ONIVA01G10410, ONIVA01G10430,
ONIVA01G10700, ONIVA01G10810, ONIVA01G10900, ONIVA01G10990, ONIVA01G11240, ONIVA01G11460, ONIVA01G11650, ONIVA01G11950, ONIVA01G11990, ONIVA01G12110, ONIVA01G12220, ONIVA01G12390, ONIVA01G12420, ONIVA01G12440, ONIVA01G12610, ONIVA01G12830, ONIVA01G12940, ONIVA01G13020, ONIVA01G13290, ONIVA01G13370, ONIVA01G13410, ONIVA01G13440, ONIVA01G13540, ONIVA01G13570, ONIVA01G13610,
ONIVA01G14040, ONIVA01G14440, ONIVA01G14450, ONIVA01G14490, ONIVA01G14580, ONIVA01G14930, ONIVA01G14990, ONIVA01G15010, ONIVA01G15160, ONIVA01G15170, ONIVA01G15260, ONIVA01G15270, ONIVA01G15280, ONIVA01G15500, ONIVA01G15780, ONIVA01G15820, ONIVA01G15940, ONIVA01G15960, ONIVA01G16080, ONIVA01G16300, ONIVA01G16500, ONIVA01G16540, ONIVA01G16550, ONIVA01G16800, ONIVA01G16810,
ONIVA01G16960, ONIVA01G17030, ONIVA01G17240, ONIVA01G17290, ONIVA01G17430, ONIVA01G17570, ONIVA01G17670, ONIVA01G17760, ONIVA01G18180, ONIVA01G18500, ONIVA01G18560, ONIVA01G18710, ONIVA01G18860, ONIVA01G19130, ONIVA01G19170, ONIVA01G19320, ONIVA01G19380, ONIVA01G19490, ONIVA01G20020, ONIVA01G20340, ONIVA01G20450, ONIVA01G20550, ONIVA01G20800, ONIVA01G20820, ONIVA01G20920,
ONIVA01G21190, ONIVA01G21200, ONIVA01G21430, ONIVA01G21450, ONIVA01G21460, ONIVA01G21480, ONIVA01G21520, ONIVA01G21590, ONIVA01G21790, ONIVA01G21900, ONIVA01G22000, ONIVA01G22170, ONIVA01G22210, ONIVA01G22260, ONIVA01G22380, ONIVA01G22460, ONIVA01G22590, ONIVA01G22610, ONIVA01G22620, ONIVA01G22630, ONIVA01G22690, ONIVA01G22900, ONIVA01G22930, ONIVA01G22990, ONIVA01G23080,
ONIVA01G23460, ONIVA01G23590, ONIVA01G23670, ONIVA01G23850, ONIVA01G23900, ONIVA01G23940, ONIVA01G23960, ONIVA01G23970, ONIVA01G24070, ONIVA01G24080, ONIVA01G24110, ONIVA01G24310, ONIVA01G24750, ONIVA01G24790, ONIVA01G24830, ONIVA01G24890, ONIVA01G24940, ONIVA01G25040, ONIVA01G25080, ONIVA01G25390, ONIVA01G25400, ONIVA01G25490, ONIVA01G25660, ONIVA01G25780, ONIVA01G25870,
ONIVA01G25950, ONIVA01G26100, ONIVA01G26210, ONIVA01G26220, ONIVA01G26250, ONIVA01G26300, ONIVA01G26410, ONIVA01G26690, ONIVA01G26760, ONIVA01G26970, ONIVA01G27180, ONIVA01G27310, ONIVA01G27390, ONIVA01G27630, ONIVA01G27670, ONIVA01G28080, ONIVA01G28280, ONIVA01G28440, ONIVA01G28450, ONIVA01G28540, ONIVA01G28870, ONIVA01G28890, ONIVA01G29070, ONIVA01G29110, ONIVA01G29210,
ONIVA01G29260, ONIVA01G29270, ONIVA01G29330, ONIVA01G29500, ONIVA01G29610, ONIVA01G29620, ONIVA01G30050, ONIVA01G30060, ONIVA01G30070, ONIVA01G30080, ONIVA01G30090, ONIVA01G30220, ONIVA01G30260, ONIVA01G30480, ONIVA01G30530, ONIVA01G30580, ONIVA01G30810, ONIVA01G30910, ONIVA01G31380, ONIVA01G31620, ONIVA01G31700, ONIVA01G31840, ONIVA01G31870, ONIVA01G32030, ONIVA01G32160,
ONIVA01G32350, ONIVA01G32530, ONIVA01G32550, ONIVA01G32590, ONIVA01G32880, ONIVA01G32910, ONIVA01G33460, ONIVA01G33480, ONIVA01G33870, ONIVA01G33890, ONIVA01G33920, ONIVA01G34280, ONIVA01G34290, ONIVA01G34300, ONIVA01G34430, ONIVA01G34590, ONIVA01G34850, ONIVA01G34880, ONIVA01G35060, ONIVA01G35090, ONIVA01G35220, ONIVA01G35270, ONIVA01G35360, ONIVA01G35370, ONIVA01G35660,
ONIVA01G35750, ONIVA01G35870, ONIVA01G36310, ONIVA01G36520, ONIVA01G36560, ONIVA01G36570, ONIVA01G36580, ONIVA01G36640, ONIVA01G36730, ONIVA01G37010, ONIVA01G37020, ONIVA01G37190, ONIVA01G37380, ONIVA01G37410, ONIVA01G37450, ONIVA01G37870, ONIVA01G38070, ONIVA01G38290, ONIVA01G38570, ONIVA01G38710, ONIVA01G38920, ONIVA01G39030, ONIVA01G39100, ONIVA01G39140, ONIVA01G39150,
ONIVA01G39260, ONIVA01G39460, ONIVA01G39470, ONIVA01G39530, ONIVA01G39990, ONIVA01G40150, ONIVA01G40200, ONIVA01G40780, ONIVA01G40840, ONIVA01G41070, ONIVA01G41210, ONIVA01G41400, ONIVA01G41920, ONIVA01G42000, ONIVA01G42050, ONIVA01G42190, ONIVA01G42640, ONIVA01G42700, ONIVA01G42710, ONIVA01G42720, ONIVA01G42770, ONIVA01G43030, ONIVA01G43050, ONIVA01G43250, ONIVA01G43300,
ONIVA01G43310, ONIVA01G43470, ONIVA01G43540, ONIVA01G43550, ONIVA01G43560, ONIVA01G43570, ONIVA01G43800, ONIVA01G44010, ONIVA01G44190, ONIVA01G44230, ONIVA01G44340, ONIVA01G44400, ONIVA01G44470, ONIVA01G44510, ONIVA01G44550, ONIVA01G44560, ONIVA01G44600, ONIVA01G44650, ONIVA01G44660, ONIVA01G44670, ONIVA01G45030, ONIVA01G45220, ONIVA01G45390, ONIVA01G45400, ONIVA01G45480,
ONIVA01G45500, ONIVA01G45760, ONIVA01G45770, ONIVA01G45820, ONIVA01G45830, ONIVA01G46030, ONIVA01G46170, ONIVA01G46190, ONIVA01G46270, ONIVA01G46460, ONIVA01G46490, ONIVA01G46500, ONIVA01G46510, ONIVA01G47050, ONIVA01G47070, ONIVA01G47080, ONIVA01G47100, ONIVA01G47130, ONIVA01G47170, ONIVA01G47520, ONIVA01G47560, ONIVA01G47590, ONIVA01G47720, ONIVA01G47800, ONIVA01G47900,
ONIVA01G48000, ONIVA01G48270, ONIVA01G48310, ONIVA01G48320, ONIVA01G48440, ONIVA01G48880, ONIVA01G48920, ONIVA01G48970, ONIVA01G48990, ONIVA01G49110, ONIVA01G49180, ONIVA01G49400, ONIVA01G49430, ONIVA01G49460, ONIVA01G49730, ONIVA01G49930, ONIVA01G50050, ONIVA01G50080, ONIVA01G50200, ONIVA01G50280, ONIVA01G50300, ONIVA01G50730, ONIVA01G50810, ONIVA01G51140, ONIVA01G51180,
ONIVA01G51220, ONIVA01G51280, ONIVA01G51290, ONIVA01G51330, ONIVA01G51760, ONIVA01G51780, ONIVA01G51800, ONIVA01G52060, ONIVA01G52160, ONIVA02G00100, ONIVA02G00340, ONIVA02G00590, ONIVA02G00870, ONIVA02G01130, ONIVA02G01170, ONIVA02G01330, ONIVA02G01400, ONIVA02G01470, ONIVA02G01510, ONIVA02G01560, ONIVA02G01580, ONIVA02G01710, ONIVA02G01840, ONIVA02G01880, ONIVA02G02170,
ONIVA02G02610, ONIVA02G02740, ONIVA02G02750, ONIVA02G02900, ONIVA02G02920, ONIVA02G02930, ONIVA02G02960, ONIVA02G03130, ONIVA02G03140, ONIVA02G03210, ONIVA02G03430, ONIVA02G03690, ONIVA02G03700, ONIVA02G03830, ONIVA02G03980, ONIVA02G04040, ONIVA02G04140, ONIVA02G04170, ONIVA02G04410, ONIVA02G04420, ONIVA02G04430, ONIVA02G04510, ONIVA02G04960, ONIVA02G05450, ONIVA02G05510,
ONIVA02G05560, ONIVA02G05890, ONIVA02G06160, ONIVA02G06240, ONIVA02G06330, ONIVA02G06340, ONIVA02G06390, ONIVA02G06440, ONIVA02G06450, ONIVA02G06470, ONIVA02G06490, ONIVA02G06580, ONIVA02G06710, ONIVA02G06760, ONIVA02G06840, ONIVA02G06850, ONIVA02G07270, ONIVA02G07280, ONIVA02G07300, ONIVA02G07310, ONIVA02G07850, ONIVA02G07870, ONIVA02G08020, ONIVA02G08040, ONIVA02G08190,
ONIVA02G08210, ONIVA02G08340, ONIVA02G08640, ONIVA02G08650, ONIVA02G08810, ONIVA02G08890, ONIVA02G09030, ONIVA02G09180, ONIVA02G09360, ONIVA02G09390, ONIVA02G09880, ONIVA02G10040, ONIVA02G10150, ONIVA02G10190, ONIVA02G10790, ONIVA02G10820, ONIVA02G10960, ONIVA02G11130, ONIVA02G11260, ONIVA02G11310, ONIVA02G11410, ONIVA02G11590, ONIVA02G11680, ONIVA02G11880, ONIVA02G11970,
ONIVA02G11980, ONIVA02G12030, ONIVA02G12040, ONIVA02G12230, ONIVA02G12280, ONIVA02G12330, ONIVA02G12350, ONIVA02G12490, ONIVA02G12560, ONIVA02G12610, ONIVA02G12840, ONIVA02G12910, ONIVA02G13320, ONIVA02G13740, ONIVA02G13750, ONIVA02G13960, ONIVA02G14180, ONIVA02G14250, ONIVA02G14290, ONIVA02G14690, ONIVA02G14720, ONIVA02G14800, ONIVA02G14840, ONIVA02G15150, ONIVA02G15510,
ONIVA02G15520, ONIVA02G15630, ONIVA02G15790, ONIVA02G15890, ONIVA02G15910, ONIVA02G15970, ONIVA02G16010, ONIVA02G16140, ONIVA02G16220, ONIVA02G16260, ONIVA02G16350, ONIVA02G16410, ONIVA02G16460, ONIVA02G16660, ONIVA02G16760, ONIVA02G16810, ONIVA02G17060, ONIVA02G17230, ONIVA02G17610, ONIVA02G17670, ONIVA02G17870, ONIVA02G17880, ONIVA02G17890, ONIVA02G18070, ONIVA02G18090,
ONIVA02G18100, ONIVA02G18340, ONIVA02G18610, ONIVA02G18650, ONIVA02G18850, ONIVA02G18920, ONIVA02G19330, ONIVA02G19810, ONIVA02G19910, ONIVA02G19920, ONIVA02G19950, ONIVA02G19970, ONIVA02G20020, ONIVA02G20280, ONIVA02G20320, ONIVA02G20390, ONIVA02G20600, ONIVA02G20630, ONIVA02G20690, ONIVA02G20700, ONIVA02G20730, ONIVA02G21010, ONIVA02G21020, ONIVA02G21100, ONIVA02G21340,
ONIVA02G21420, ONIVA02G21690, ONIVA02G21700, ONIVA02G21770, ONIVA02G22200, ONIVA02G22220, ONIVA02G22390, ONIVA02G22400, ONIVA02G22490, ONIVA02G22520, ONIVA02G22540, ONIVA02G22640, ONIVA02G22670, ONIVA02G22880, ONIVA02G22960, ONIVA02G23150, ONIVA02G23480, ONIVA02G23590, ONIVA02G23680, ONIVA02G23700, ONIVA02G23780, ONIVA02G23790, ONIVA02G23920, ONIVA02G24000, ONIVA02G24060,
ONIVA02G24160, ONIVA02G24390, ONIVA02G24760, ONIVA02G24780, ONIVA02G24840, ONIVA02G25220, ONIVA02G25230, ONIVA02G25410, ONIVA02G25490, ONIVA02G25650, ONIVA02G25690, ONIVA02G25710, ONIVA02G25820, ONIVA02G25900, ONIVA02G25910, ONIVA02G25920, ONIVA02G25950, ONIVA02G25960, ONIVA02G26010, ONIVA02G26020, ONIVA02G26270, ONIVA02G26540, ONIVA02G26600, ONIVA02G26900, ONIVA02G26950,
ONIVA02G27010, ONIVA02G27040, ONIVA02G27200, ONIVA02G27210, ONIVA02G27690, ONIVA02G27830, ONIVA02G28060, ONIVA02G28380, ONIVA02G28400, ONIVA02G28420, ONIVA02G28500, ONIVA02G28520, ONIVA02G28540, ONIVA02G28580, ONIVA02G28660, ONIVA02G28830, ONIVA02G28870, ONIVA02G28880, ONIVA02G29160, ONIVA02G29560, ONIVA02G29840, ONIVA02G29970, ONIVA02G30180, ONIVA02G30350, ONIVA02G30780,
ONIVA02G30820, ONIVA02G30830, ONIVA02G31120, ONIVA02G31220, ONIVA02G31430, ONIVA02G31580, ONIVA02G31700, ONIVA02G31710, ONIVA02G31720, ONIVA02G31780, ONIVA02G31950, ONIVA02G31960, ONIVA02G31990, ONIVA02G32090, ONIVA02G32310, ONIVA02G32590, ONIVA02G33190, ONIVA02G33400, ONIVA02G33510, ONIVA02G33530, ONIVA02G33580, ONIVA02G33910, ONIVA02G34340, ONIVA02G34630, ONIVA02G35100,
ONIVA02G35230, ONIVA02G35310, ONIVA02G35320, ONIVA02G35400, ONIVA02G35650, ONIVA02G35660, ONIVA02G35900, ONIVA02G35910, ONIVA02G35980, ONIVA02G36000, ONIVA02G36170, ONIVA02G36330, ONIVA02G36340, ONIVA02G36390, ONIVA02G36600, ONIVA02G36670, ONIVA02G36680, ONIVA02G37010, ONIVA02G37020, ONIVA02G37060, ONIVA02G37300, ONIVA02G37360, ONIVA02G37490, ONIVA02G37660, ONIVA02G37810,
ONIVA02G37990, ONIVA02G38040, ONIVA02G38180, ONIVA02G38240, ONIVA02G38360, ONIVA02G38380, ONIVA02G38550, ONIVA02G38570, ONIVA02G38580, ONIVA02G38850, ONIVA02G39040, ONIVA02G39240, ONIVA02G39340, ONIVA02G39460, ONIVA02G39580, ONIVA02G40110, ONIVA02G40250, ONIVA02G40370, ONIVA02G40380, ONIVA02G40430, ONIVA02G40460, ONIVA02G40810, ONIVA02G40920, ONIVA02G40930, ONIVA02G40990,
ONIVA03G00140, ONIVA03G00680, ONIVA03G00910, ONIVA03G01020, ONIVA03G01050, ONIVA03G01190, ONIVA03G01200, ONIVA03G01210, ONIVA03G01250, ONIVA03G01300, ONIVA03G01340, ONIVA03G01370, ONIVA03G01450, ONIVA03G01510, ONIVA03G01560, ONIVA03G01790, ONIVA03G01830, ONIVA03G01890, ONIVA03G02000, ONIVA03G02020, ONIVA03G02060, ONIVA03G02270, ONIVA03G02280, ONIVA03G02400, ONIVA03G02440,
ONIVA03G02600, ONIVA03G02780, ONIVA03G02810, ONIVA03G02930, ONIVA03G03200, ONIVA03G03210, ONIVA03G03310, ONIVA03G03780, ONIVA03G03790, ONIVA03G03920, ONIVA03G03970, ONIVA03G04020, ONIVA03G04110, ONIVA03G04220, ONIVA03G04340, ONIVA03G04570, ONIVA03G04690, ONIVA03G04730, ONIVA03G04750, ONIVA03G04830, ONIVA03G05030, ONIVA03G05320, ONIVA03G05330, ONIVA03G05420, ONIVA03G05440,
ONIVA03G05510, ONIVA03G05750, ONIVA03G05850, ONIVA03G05860, ONIVA03G05870, ONIVA03G05990, ONIVA03G06110, ONIVA03G06150, ONIVA03G06250, ONIVA03G06260, ONIVA03G06270, ONIVA03G06440, ONIVA03G06540, ONIVA03G06870, ONIVA03G07310, ONIVA03G07330, ONIVA03G07430, ONIVA03G07490, ONIVA03G07690, ONIVA03G07700, ONIVA03G08080, ONIVA03G08320, ONIVA03G08330, ONIVA03G08480, ONIVA03G08720,
ONIVA03G08940, ONIVA03G08980, ONIVA03G09070, ONIVA03G09090, ONIVA03G09180, ONIVA03G09360, ONIVA03G09400, ONIVA03G09430, ONIVA03G09520, ONIVA03G09540, ONIVA03G09590, ONIVA03G09750, ONIVA03G09830, ONIVA03G09890, ONIVA03G10070, ONIVA03G10560, ONIVA03G10660, ONIVA03G10720, ONIVA03G10920, ONIVA03G11000, ONIVA03G11050, ONIVA03G11090, ONIVA03G11250, ONIVA03G11510, ONIVA03G11560,
ONIVA03G11640, ONIVA03G11650, ONIVA03G11680, ONIVA03G11710, ONIVA03G11720, ONIVA03G11730, ONIVA03G11920, ONIVA03G11950, ONIVA03G12030, ONIVA03G12140, ONIVA03G12180, ONIVA03G12220, ONIVA03G12670, ONIVA03G12730, ONIVA03G12810, ONIVA03G12820, ONIVA03G13400, ONIVA03G13450, ONIVA03G13860, ONIVA03G13970, ONIVA03G14520, ONIVA03G14540, ONIVA03G14590, ONIVA03G14600, ONIVA03G14790,
ONIVA03G14820, ONIVA03G14920, ONIVA03G15020, ONIVA03G15250, ONIVA03G15410, ONIVA03G15420, ONIVA03G15520, ONIVA03G15530, ONIVA03G15690, ONIVA03G15750, ONIVA03G15800, ONIVA03G15820, ONIVA03G16010, ONIVA03G16050, ONIVA03G16310, ONIVA03G16870, ONIVA03G16920, ONIVA03G16980, ONIVA03G17220, ONIVA03G17240, ONIVA03G17300, ONIVA03G17340, ONIVA03G17400, ONIVA03G17450, ONIVA03G17610,
ONIVA03G17690, ONIVA03G17700, ONIVA03G17780, ONIVA03G17820, ONIVA03G17880, ONIVA03G17950, ONIVA03G17970, ONIVA03G18000, ONIVA03G18010, ONIVA03G18090, ONIVA03G18140, ONIVA03G18190, ONIVA03G18420, ONIVA03G18580, ONIVA03G18660, ONIVA03G18790, ONIVA03G18840, ONIVA03G18850, ONIVA03G18950, ONIVA03G19130, ONIVA03G19270, ONIVA03G19700, ONIVA03G20190, ONIVA03G20800, ONIVA03G20930,
ONIVA03G21140, ONIVA03G21170, ONIVA03G21510, ONIVA03G21610, ONIVA03G21720, ONIVA03G21840, ONIVA03G22130, ONIVA03G22250, ONIVA03G22280, ONIVA03G22380, ONIVA03G22430, ONIVA03G22580, ONIVA03G22780, ONIVA03G22930, ONIVA03G22970, ONIVA03G22980, ONIVA03G23100, ONIVA03G23170, ONIVA03G23240, ONIVA03G23250, ONIVA03G23280, ONIVA03G23380, ONIVA03G23430, ONIVA03G23570, ONIVA03G24050,
ONIVA03G24070, ONIVA03G24120, ONIVA03G24140, ONIVA03G24610, ONIVA03G24640, ONIVA03G24890, ONIVA03G25060, ONIVA03G25080, ONIVA03G25230, ONIVA03G25350, ONIVA03G25380, ONIVA03G25500, ONIVA03G25630, ONIVA03G25650, ONIVA03G26040, ONIVA03G26180, ONIVA03G26210, ONIVA03G26350, ONIVA03G26430, ONIVA03G26450, ONIVA03G27240, ONIVA03G27370, ONIVA03G27420, ONIVA03G27520, ONIVA03G27530,
ONIVA03G27740, ONIVA03G27890, ONIVA03G27900, ONIVA03G27970, ONIVA03G27980, ONIVA03G28340, ONIVA03G28750, ONIVA03G28830, ONIVA03G29090, ONIVA03G29320, ONIVA03G29340, ONIVA03G29900, ONIVA03G30030, ONIVA03G30120, ONIVA03G30210, ONIVA03G30220, ONIVA03G30240, ONIVA03G30310, ONIVA03G30440, ONIVA03G30450, ONIVA03G30740, ONIVA03G30940, ONIVA03G30980, ONIVA03G30990, ONIVA03G31160,
ONIVA03G31230, ONIVA03G31440, ONIVA03G31460, ONIVA03G31550, ONIVA03G31680, ONIVA03G31710, ONIVA03G32070, ONIVA03G32410, ONIVA03G32480, ONIVA03G32490, ONIVA03G32630, ONIVA03G32670, ONIVA03G32910, ONIVA03G32950, ONIVA03G32960, ONIVA03G33090, ONIVA03G33120, ONIVA03G33350, ONIVA03G33460, ONIVA03G33470, ONIVA03G33490, ONIVA03G33500, ONIVA03G33520, ONIVA03G33540, ONIVA03G33790,
ONIVA03G34030, ONIVA03G34110, ONIVA03G34280, ONIVA03G34330, ONIVA03G34550, ONIVA03G34600, ONIVA03G34650, ONIVA03G34780, ONIVA03G34930, ONIVA03G35030, ONIVA03G35080, ONIVA03G35090, ONIVA03G35200, ONIVA03G35210, ONIVA03G35330, ONIVA03G35390, ONIVA03G35520, ONIVA03G35640, ONIVA03G35810, ONIVA03G35920, ONIVA03G35930, ONIVA03G35940, ONIVA03G36040, ONIVA03G36100, ONIVA03G36150,
ONIVA03G36190, ONIVA03G36340, ONIVA03G36370, ONIVA03G36500, ONIVA03G37020, ONIVA03G37070, ONIVA03G37080, ONIVA03G37310, ONIVA03G37320, ONIVA03G37380, ONIVA03G37680, ONIVA03G37840, ONIVA03G38290, ONIVA03G38310, ONIVA03G38320, ONIVA03G38380, ONIVA03G38520, ONIVA03G38690, ONIVA03G38720, ONIVA03G38780, ONIVA03G38800, ONIVA03G38930, ONIVA03G39020, ONIVA03G39110, ONIVA03G39310,
ONIVA03G39410, ONIVA03G39460, ONIVA03G39690, ONIVA03G39730, ONIVA03G39820, ONIVA03G40080, ONIVA03G40100, ONIVA03G40140, ONIVA03G40150, ONIVA03G40330, ONIVA03G40450, ONIVA03G40570, ONIVA03G40590, ONIVA03G40600, ONIVA03G40770, ONIVA03G40930, ONIVA03G40990, ONIVA03G41200, ONIVA03G41250, ONIVA03G41340, ONIVA03G41610, ONIVA03G41670, ONIVA03G41770, ONIVA03G41870, ONIVA03G41880,
ONIVA03G42150, ONIVA03G42430, ONIVA03G42510, ONIVA03G42590, ONIVA03G42630, ONIVA03G43130, ONIVA03G43290, ONIVA03G43460, ONIVA03G43600, ONIVA03G43770, ONIVA03G43900, ONIVA03G43970, ONIVA04G00020, ONIVA04G00260, ONIVA04G00430, ONIVA04G00480, ONIVA04G00500, ONIVA04G00600, ONIVA04G00650, ONIVA04G00980, ONIVA04G01010, ONIVA04G01220, ONIVA04G01260, ONIVA04G01270, ONIVA04G02050,
ONIVA04G02510, ONIVA04G02720, ONIVA04G02830, ONIVA04G02900, ONIVA04G03050, ONIVA04G03080, ONIVA04G03220, ONIVA04G03330, ONIVA04G03410, ONIVA04G03480, ONIVA04G03560, ONIVA04G03740, ONIVA04G03750, ONIVA04G03760, ONIVA04G03940, ONIVA04G04230, ONIVA04G04520, ONIVA04G04670, ONIVA04G04770, ONIVA04G04970, ONIVA04G05340, ONIVA04G05360, ONIVA04G05370, ONIVA04G05400, ONIVA04G05410,
ONIVA04G05540, ONIVA04G05550, ONIVA04G05940, ONIVA04G06040, ONIVA04G06050, ONIVA04G06060, ONIVA04G06070, ONIVA04G06160, ONIVA04G06170, ONIVA04G06190, ONIVA04G06290, ONIVA04G06670, ONIVA04G06680, ONIVA04G06720, ONIVA04G06760, ONIVA04G06900, ONIVA04G06930, ONIVA04G07100, ONIVA04G07880, ONIVA04G07900, ONIVA04G08280, ONIVA04G08300, ONIVA04G08340, ONIVA04G08400, ONIVA04G08440,
ONIVA04G08470, ONIVA04G08520, ONIVA04G08560, ONIVA04G08660, ONIVA04G08690, ONIVA04G08890, ONIVA04G09050, ONIVA04G09220, ONIVA04G09370, ONIVA04G09510, ONIVA04G09620, ONIVA04G09640, ONIVA04G09720, ONIVA04G09780, ONIVA04G09800, ONIVA04G09820, ONIVA04G09850, ONIVA04G09890, ONIVA04G09900, ONIVA04G09940, ONIVA04G09960, ONIVA04G10080, ONIVA04G10160, ONIVA04G10330, ONIVA04G10470,
ONIVA04G10480, ONIVA04G10730, ONIVA04G10820, ONIVA04G10920, ONIVA04G10970, ONIVA04G11010, ONIVA04G11050, ONIVA04G11070, ONIVA04G11130, ONIVA04G11210, ONIVA04G11530, ONIVA04G11850, ONIVA04G12130, ONIVA04G12270, ONIVA04G12350, ONIVA04G12570, ONIVA04G12800, ONIVA04G12890, ONIVA04G13030, ONIVA04G13220, ONIVA04G13260, ONIVA04G13560, ONIVA04G13680, ONIVA04G13720, ONIVA04G13830,
ONIVA04G13850, ONIVA04G14140, ONIVA04G14200, ONIVA04G14260, ONIVA04G14420, ONIVA04G14610, ONIVA04G14680, ONIVA04G14850, ONIVA04G14940, ONIVA04G15290, ONIVA04G15370, ONIVA04G15420, ONIVA04G15470, ONIVA04G15570, ONIVA04G15610, ONIVA04G15660, ONIVA04G15690, ONIVA04G15930, ONIVA04G16060, ONIVA04G16400, ONIVA04G16470, ONIVA04G16630, ONIVA04G16660, ONIVA04G16700, ONIVA04G16760,
ONIVA04G16880, ONIVA04G17520, ONIVA04G17650, ONIVA04G17790, ONIVA04G18030, ONIVA04G18040, ONIVA04G18100, ONIVA04G18160, ONIVA04G18190, ONIVA04G18300, ONIVA04G18460, ONIVA04G18560, ONIVA04G18800, ONIVA04G18930, ONIVA04G19010, ONIVA04G19020, ONIVA04G19250, ONIVA04G19300, ONIVA04G19350, ONIVA04G19360, ONIVA04G19370, ONIVA04G19560, ONIVA04G19570, ONIVA04G19720, ONIVA04G19880,
ONIVA04G19900, ONIVA04G19960, ONIVA04G20240, ONIVA04G20250, ONIVA04G20270, ONIVA04G20400, ONIVA04G20540, ONIVA04G20620, ONIVA04G20750, ONIVA04G20760, ONIVA04G20940, ONIVA04G20960, ONIVA04G21110, ONIVA04G21150, ONIVA04G21160, ONIVA04G21180, ONIVA04G21400, ONIVA04G21580, ONIVA04G21590, ONIVA04G21690, ONIVA04G21720, ONIVA04G21730, ONIVA04G21770, ONIVA04G21800, ONIVA04G21880,
ONIVA04G21970, ONIVA04G22140, ONIVA04G22290, ONIVA04G22340, ONIVA04G22380, ONIVA04G22400, ONIVA04G22520, ONIVA04G22540, ONIVA04G22670, ONIVA04G23420, ONIVA04G23450, ONIVA04G23540, ONIVA04G23630, ONIVA04G23790, ONIVA04G23860, ONIVA04G23870, ONIVA04G23930, ONIVA04G23960, ONIVA04G24250, ONIVA04G24290, ONIVA04G24310, ONIVA04G24420, ONIVA04G24450, ONIVA04G24680, ONIVA04G24890,
ONIVA04G24950, ONIVA04G25020, ONIVA04G25420, ONIVA04G25450, ONIVA04G25490, ONIVA04G25550, ONIVA04G25560, ONIVA04G25700, ONIVA04G26100, ONIVA04G26200, ONIVA04G26220, ONIVA04G26360, ONIVA04G26650, ONIVA04G26750, ONIVA04G26900, ONIVA04G26970, ONIVA04G27010, ONIVA04G27020, ONIVA04G27210, ONIVA04G27340, ONIVA04G27790, ONIVA04G27950, ONIVA04G27990, ONIVA04G28010, ONIVA04G28020,
ONIVA04G28110, ONIVA04G28120, ONIVA04G28130, ONIVA04G28190, ONIVA04G28220, ONIVA04G28240, ONIVA04G28260, ONIVA04G28310, ONIVA04G28370, ONIVA04G28590, ONIVA04G28610, ONIVA04G29410, ONIVA04G29580, ONIVA04G29860, ONIVA05G00170, ONIVA05G00330, ONIVA05G00610, ONIVA05G00620, ONIVA05G00680, ONIVA05G00770, ONIVA05G00900, ONIVA05G01050, ONIVA05G01160, ONIVA05G01170, ONIVA05G01190,
ONIVA05G01200, ONIVA05G01240, ONIVA05G01300, ONIVA05G01330, ONIVA05G01380, ONIVA05G01500, ONIVA05G01590, ONIVA05G01630, ONIVA05G01730, ONIVA05G01750, ONIVA05G01770, ONIVA05G01860, ONIVA05G01970, ONIVA05G01980, ONIVA05G02250, ONIVA05G02300, ONIVA05G02920, ONIVA05G03190, ONIVA05G03460, ONIVA05G03580, ONIVA05G03610, ONIVA05G03950, ONIVA05G04170, ONIVA05G04600, ONIVA05G04610,
ONIVA05G04770, ONIVA05G04780, ONIVA05G04800, ONIVA05G04830, ONIVA05G04910, ONIVA05G05090, ONIVA05G05230, ONIVA05G05240, ONIVA05G05320, ONIVA05G05450, ONIVA05G05500, ONIVA05G05600, ONIVA05G05650, ONIVA05G05760, ONIVA05G06010, ONIVA05G06130, ONIVA05G06180, ONIVA05G06240, ONIVA05G06410, ONIVA05G06700, ONIVA05G06720, ONIVA05G06920, ONIVA05G07030, ONIVA05G07130, ONIVA05G07160,
ONIVA05G07240, ONIVA05G07260, ONIVA05G07300, ONIVA05G07410, ONIVA05G07440, ONIVA05G07460, ONIVA05G07510, ONIVA05G07660, ONIVA05G08010, ONIVA05G08020, ONIVA05G08120, ONIVA05G08210, ONIVA05G08220, ONIVA05G08230, ONIVA05G08320, ONIVA05G08330, ONIVA05G08450, ONIVA05G08460, ONIVA05G08560, ONIVA05G08620, ONIVA05G08770, ONIVA05G08910, ONIVA05G08960, ONIVA05G09070, ONIVA05G09110,
ONIVA05G09150, ONIVA05G09270, ONIVA05G09310, ONIVA05G09320, ONIVA05G09380, ONIVA05G09390, ONIVA05G09750, ONIVA05G09830, ONIVA05G09920, ONIVA05G09940, ONIVA05G10100, ONIVA05G10130, ONIVA05G10300, ONIVA05G10340, ONIVA05G10380, ONIVA05G10410, ONIVA05G10630, ONIVA05G10880, ONIVA05G10910, ONIVA05G10960, ONIVA05G10980, ONIVA05G11000, ONIVA05G11010, ONIVA05G11290, ONIVA05G11320,
ONIVA05G11370, ONIVA05G11900, ONIVA05G11970, ONIVA05G12040, ONIVA05G12050, ONIVA05G12110, ONIVA05G12260, ONIVA05G12540, ONIVA05G12590, ONIVA05G12710, ONIVA05G12730, ONIVA05G13080, ONIVA05G13100, ONIVA05G13190, ONIVA05G13200, ONIVA05G13230, ONIVA05G13250, ONIVA05G13310, ONIVA05G13430, ONIVA05G13440, ONIVA05G13540, ONIVA05G13630, ONIVA05G13660, ONIVA05G13680, ONIVA05G13720,
ONIVA05G13790, ONIVA05G13880, ONIVA05G14030, ONIVA05G14140, ONIVA05G14300, ONIVA05G14340, ONIVA05G14490, ONIVA05G14710, ONIVA05G14800, ONIVA05G15070, ONIVA05G15250, ONIVA05G15390, ONIVA05G15450, ONIVA05G15470, ONIVA05G15770, ONIVA05G15780, ONIVA05G15820, ONIVA05G15840, ONIVA05G15870, ONIVA05G16100, ONIVA05G16480, ONIVA05G16620, ONIVA05G16630, ONIVA05G16690, ONIVA05G16770

Regulon: ONIVA02G40990 targets
